Organism: Carica papaya
Source: MapMan bin assignment (PLAZA 5.0)

Genes assigned to this bin (1):
- Cpa.g.sc85.59

MapMan bin: Redox homeostasis > thiol-based redox regulation > thioredoxin activities > plastidial thioredoxin (WCRKC)
Identifier: 10.4.3.9
Parent bin: Redox homeostasis > thiol-based redox regulation > thioredoxin activities
